L-tryptophan biosynthesis in Shewanella atlantica

Class: Amino-acid biosynthesis. Proteins placed by automatic annotation (unreviewed entries).

Sub-pathway: L-tryptophan from chorismate
Step 1 of 5: anthranilate synthase (EC 4.1.3.27). Genes: EKG39_00535 (A0A3S0LFE8)
  chorismate + L-glutamine = anthranilate + pyruvate + L-glutamate + H(+) [RHEA:21732]
Step 2 of 5: anthranilate phosphoribosyltransferase (EC 2.4.2.18). Genes: trpD (EKG39_00545, A0A431WF71)
  N-(5-phospho-beta-D-ribosyl)anthranilate + diphosphate = 5-phospho-alpha-D-ribose 1-diphosphate + anthranilate [RHEA:11768]
Step 4 of 5: indole-3-glycerol-phosphate synthase (EC 4.1.1.48); phosphoribosylanthranilate isomerase (EC 5.3.1.24). Genes: trpF (EKG39_00550, A0A431WFC1)
  1-(2-carboxyphenylamino)-1-deoxy-D-ribulose 5-phosphate + H(+) = (1S,2R)-1-C-(indol-3-yl)glycerol 3-phosphate + CO2 + H2O [RHEA:23476]
  N-(5-phospho-beta-D-ribosyl)anthranilate = 1-(2-carboxyphenylamino)-1-deoxy-D-ribulose 5-phosphate [RHEA:21540]
Step 5 of 5: tryptophan synthase (EC 4.2.1.20). Genes: trpB (EKG39_00555, A0A3S0IK14), trpB (EKG39_10055, A0A3S0K006), trpA (EKG39_00560, A0A431WFM1)
  (1S,2R)-1-C-(indol-3-yl)glycerol 3-phosphate + L-serine = D-glyceraldehyde 3-phosphate + L-tryptophan + H2O [RHEA:10532]
